Path2Models BMID000000140760: Aminoacyl-tRNA biosynthesis
Organism: Methanosaeta thermophila (strain DSM 6194 / PT)
27 reactions and 48 genes.
The model assigns no subsystems; reactions are grouped by the KEGG pathway of their KEGG reaction, so a group may be only a fragment of its pathway. Arrows are two-way because the pipeline did not curate directions.

1. L-Aspartate:tRNA(Asp) ligase (AMP-forming) (MNXR55086_i), EC 6.1.1.12, 6.1.1.23
   ATP + L-aspartate(1-) + tRNA(Asp) ⇌ diphosphate(3-) + AMP + L-aspartyl-tRNA(Asn)  (intracellular)
   Genes: aspS [Mthe_0623] or MetaCyc_GHKI_639_MONOMER
   KEGG R05577

2. Asp-tRNA(Asn):L-glutamine amido-ligase (ADP-forming) (MNXR36000_i), EC 6.3.5.6
   H2O + ATP + L-glutamine zwitterion + L-aspartyl-tRNA(Asn) ⇌ 2 H(+) + ADP + L-glutamate + Asn-tRNA(Asn) + phosphate  (intracellular)
   Genes: gatB [Mthe_0176] or gatA [Mthe_0177] or gatC [Mthe_0178] or MetaCyc_GHKI_23_MONOMER or MetaCyc_GHKI_183_MONOMER or MetaCyc_GHKI_184_MONOMER or MetaCyc_GHKI_1035_MONOMER
   KEGG R04212

3. L-Asparagine:tRNA(Asn) ligase (AMP-forming) (MNXR48605_i), EC 6.1.1.22
   H(+) + diphosphate(3-) + AMP + Asn-tRNA(Asn) ⇌ L-asparagine zwitterion + ATP + tRNA(Asn)  (intracellular)
   KEGG R03648

4. L-Aspartate:tRNAAsp ligase (AMP-forming) (MNXR48604_i), EC 6.1.1.-, 6.1.1.23
   ATP + L-aspartate(1-) + tRNA(Asn) ⇌ diphosphate(3-) + AMP + L-aspartyl-tRNA(Asn)  (intracellular)
   Genes: MetaCyc_GHKI_639_MONOMER
   KEGG R03647

5. L-glutamate:tRNA(Glu) ligase (AMP-forming) (MNXR48752_i), EC 6.1.1.17, 6.1.1.24
   ATP + L-glutamate + tRNA(Glu) ⇌ diphosphate(3-) + AMP + L-glutamyl-tRNA(Glu)  (intracellular)
   Genes: MTHE_RS07650 [Mthe_1466] or MetaCyc_GHKI_1509_MONOMER
   KEGG R05578

6. Glu-tRNA(Gln):L-glutamine amido-ligase(ADP-forming) (MNXR59559_i), EC 6.3.5.7
   H2O + ATP + L-glutamine zwitterion + L-glutamyl-tRNA(Glu) ⇌ 2 H(+) + ADP + L-glutamate + Gln-tRNA(Gln) + phosphate  (intracellular)
   Genes: gatE [Mthe_0022] or gatB [Mthe_0176] or gatA [Mthe_0177] or gatC [Mthe_0178] or gatD [Mthe_1002] or MetaCyc_GHKI_23_MONOMER or MetaCyc_GHKI_182_MONOMER or MetaCyc_GHKI_183_MONOMER or MetaCyc_GHKI_184_MONOMER or MetaCyc_GHKI_1035_MONOMER
   KEGG R03905

7. L-Glutamine:tRNA(Gln) ligase (AMP-forming) (MNXR35885_i), EC 6.1.1.18
   H(+) + diphosphate(3-) + AMP + Gln-tRNA(Gln) ⇌ ATP + L-glutamine zwitterion + tRNA(Gln)  (intracellular)
   KEGG R03652

8. L-Glutamate:tRNA(Gln) ligase (AMP-forming) (MNXR59509_i), EC 6.1.1.24
   H(+) + ATP + tRNA(Gln) + L-glutamate ⇌ diphosphate(3-) + AMP + L-glutamyl-tRNA(Glu)  (intracellular)
   KEGG R03651

9. L-Isoleucine:tRNA(Ile) ligase (AMP-forming) (MNXR48610_i), EC 6.1.1.5
   H(+) + diphosphate(3-) + AMP + L-isoleucyl-tRNA(Ile) ⇌ L-isoleucine zwitterion + ATP + tRNA(Ile)  (intracellular)
   Genes: ileS [Mthe_0929] or MetaCyc_GHKI_959_MONOMER
   KEGG R03656

10. L-Histidine:tRNA(His) ligase (AMP-forming) (MNXR48609_i), EC 6.1.1.21
   H(+) + diphosphate(3-) + AMP + L-histidyl-tRNA(His) ⇌ L-histidine zwitterion + ATP + tRNA(His)  (intracellular)
   Genes: hisS [Mthe_0933] or MetaCyc_GHKI_963_MONOMER
   KEGG R03655

11. L-Phenylalanine:tRNA(Ala) ligase (AMP-forming) (MNXR48614_i), EC 6.1.1.20
   H(+) + diphosphate(3-) + AMP + L-phenylalanyl-tRNA(Phe) ⇌ ATP + tRNA(Phe) + L-phenylalanine  (intracellular)
   Genes: pheT [Mthe_1495] or pheS [Mthe_1496] or MetaCyc_GHKI_1544_MONOMER or MetaCyc_GHKI_1545_MONOMER
   KEGG R03660

12. L-Arginine:tRNA(Arg) ligase (AMP-forming) (MNXR48603_i), EC 6.1.1.19
   2 H(+) + diphosphate(3-) + AMP + Arg-tRNA(Arg) ⇌ ATP + L-argininium(1+) + tRNA(Arg)  (intracellular)
   Genes: argS [Mthe_0216] or MetaCyc_GHKI_222_MONOMER
   KEGG R03646

13. glycine:tRNA(Gly) ligase (AMP-forming) (MNXR48608_i), EC 6.1.1.14
   H(+) + diphosphate(3-) + AMP + glycyl-tRNA(Gly) ⇌ glycine + ATP + tRNA(Gly)  (intracellular)
   Genes: glyS [Mthe_0271] or MetaCyc_GHKI_277_MONOMER
   KEGG R03654

14. L-Serine:tRNA(Ser) ligase (AMP-forming) (MNXR48615_i), EC 6.1.1.11
   H(+) + diphosphate(3-) + AMP + L-seryl-tRNA(Ser) ⇌ ATP + L-serine + tRNA(Ser)  (intracellular)
   Genes: MTHE_RS00645 [Mthe_0123] or MetaCyc_GHKI_128_MONOMER
   KEGG R03662

15. L-serine:tRNASec ligase (AMP-forming) (MNXR60695_i), EC 6.1.1.11
   H(+) + ATP + L-serine + tRNA(Sec) ⇌ diphosphate(3-) + AMP + L-seryl-tRNA(Sec)  (intracellular)
   Genes: MTHE_RS00645 [Mthe_0123] or MetaCyc_GHKI_128_MONOMER
   KEGG R08218

16. L-Methionine:tRNAMet ligase (AMP-forming) (MNXR48613_i), EC 6.1.1.10
   H(+) + diphosphate(3-) + AMP + Met-tRNA(Met) ⇌ ATP + L-methionine zwitterion + tRNA(Met)  (intracellular)
   Genes: metG [Mthe_0888] or MetaCyc_GHKI_918_MONOMER
   KEGG R03659

17. L-Valine:tRNAVal ligase (AMP-forming) (MNXR50045_i), EC 6.1.1.9
   H(+) + diphosphate(3-) + AMP + L-valyl-tRNA(Val) ⇌ L-valine zwitterion + ATP + tRNA(Val)  (intracellular)
   Genes: MTHE_RS04185 [Mthe_0807] or MetaCyc_GHKI_833_MONOMER
   KEGG R03665

18. L-Alanine:tRNA(Ala) ligase (AMP-forming) (MNXR39686_i), EC 6.1.1.7
   H(+) + diphosphate(3-) + AMP + Ala-tRNA(Ala) ⇌ ATP + L-alanine zwitterion + tRNA(Ala)  (intracellular)
   Genes: alaS [Mthe_0657] or MetaCyc_GHKI_673_MONOMER
   KEGG R03038

19. L-Lysine:tRNALys ligase (AMP-forming) (MNXR55679_i), EC 6.1.1.6
   H(+) + ATP + L-lysinium(1+) + MNXM95609 ⇌ diphosphate(3-) + AMP + L-lysyl-tRNA(Lys)  (intracellular)
   Genes: lysS [Mthe_0773] or MetaCyc_GHKI_793_MONOMER
   KEGG R03658

20. L-Leucine:tRNA(Leu) ligase (AMP-forming) (MNXR48611_i), EC 6.1.1.4
   H(+) + diphosphate(3-) + AMP + Leu-tRNA(Leu) ⇌ L-leucine zwitterion + ATP + tRNA(Leu)  (intracellular)
   Genes: leuS [Mthe_0802] or MetaCyc_GHKI_828_MONOMER
   KEGG R03657

21. L-Threonine:tRNA(Thr) ligase (AMP-forming) (MNXR48616_i), EC 6.1.1.3
   H(+) + diphosphate(3-) + AMP + L-threonyl-tRNA(Thr) ⇌ L-threonine zwitterion + ATP + tRNA(Thr)  (intracellular)
   Genes: MTHE_RS06120 [Mthe_1176] or MetaCyc_GHKI_1210_MONOMER
   KEGG R03663

22. L-Tryptophan -tRNA(Trp) ligase (AMP-forming) (MNXR48617_i), EC 6.1.1.2
   H(+) + diphosphate(3-) + AMP + L-tryptophyl-tRNA(Trp) ⇌ ATP + tRNA(Trp) + L-tryptophan zwitterion  (intracellular)
   Genes: MTHE_RS01875 [Mthe_0368] or MetaCyc_GHKI_376_MONOMER
   KEGG R03664

23. L-Tyrosine:tRNA(Tyr) ligase (AMP-forming) (MNXR39679_i), EC 6.1.1.1
   H(+) + diphosphate(3-) + AMP + L-tyrosyl-tRNA(Tyr) ⇌ ATP + L-tyrosine zwitterion + tRNA(Tyr)  (intracellular)
   Genes: MTHE_RS05475 [Mthe_1048] or MetaCyc_GHKI_1081_MONOMER
   KEGG R02918

24. L-proline:tRNA(Pro) ligase (AMP-forming) (MNXR39691_i), EC 6.1.1.15
   H(+) + diphosphate(3-) + AMP + L-prolyl-tRNA(Pro) ⇌ L-proline + ATP + tRNA(Pro)  (intracellular)
   Genes: proS [Mthe_1640] or MetaCyc_GHKI_1690_MONOMER
   KEGG R03661

25. O-phospho-L-serine:tRNA(Cys) ligase (AMP-forming) (MNXR48850_i), EC 6.1.1.27
   ATP + O-phospho-L-serine + tRNA(Cys) ⇌ diphosphate(3-) + AMP + O-Phosphoseryl-tRNA(Cys)  (intracellular)
   Genes: sepS [Mthe_0363]
   KEGG R08576

26. O-phospho-L-seryl-tRNACys:hydrogen sulfide 2-aminopropanoate transferase (MNXR60854_i), EC 2.5.1.73
   hydrogen sulfide + O-Phosphoseryl-tRNA(Cys) ⇌ phosphate + L-cysteinyl-tRNA(Cys)  (intracellular)
   Genes: pscS [Mthe_0102]
   KEGG R08577

27. L-Cysteine:tRNA(Cys) ligase (AMP-forming) (MNXR55176_i), EC 6.1.1.16
   H(+) + ATP + L-cysteine zwitterion + tRNA(Cys) ⇌ diphosphate(3-) + AMP + L-cysteinyl-tRNA(Cys)  (intracellular)
   KEGG R03650

Genes: MTHE_RS07650, MetaCyc_GHKI_1509_MONOMER, ileS, MetaCyc_GHKI_959_MONOMER, hisS, MetaCyc_GHKI_963_MONOMER, pheT, pheS, MetaCyc_GHKI_1544_MONOMER, MetaCyc_GHKI_1545_MONOMER, argS, MetaCyc_GHKI_222_MONOMER, glyS, MetaCyc_GHKI_277_MONOMER, aspS, MetaCyc_GHKI_639_MONOMER, MTHE_RS00645, MetaCyc_GHKI_128_MONOMER, metG, MetaCyc_GHKI_918_MONOMER, MTHE_RS04185, MetaCyc_GHKI_833_MONOMER, alaS, MetaCyc_GHKI_673_MONOMER, lysS, MetaCyc_GHKI_793_MONOMER, leuS, MetaCyc_GHKI_828_MONOMER, MTHE_RS06120, MetaCyc_GHKI_1210_MONOMER, MTHE_RS01875, MetaCyc_GHKI_376_MONOMER, MTHE_RS05475, MetaCyc_GHKI_1081_MONOMER, proS, MetaCyc_GHKI_1690_MONOMER, gatE, gatB, gatA, gatC, gatD, MetaCyc_GHKI_23_MONOMER, MetaCyc_GHKI_182_MONOMER, MetaCyc_GHKI_183_MONOMER, MetaCyc_GHKI_184_MONOMER, MetaCyc_GHKI_1035_MONOMER, pscS, sepS